223184.29 (emmamglass/ProbioticsAndWomensHealth), a genome-scale metabolic model of Kocuria marina: subsystems with one or two reactions
The model file names no subsystems; reactions are grouped by the subsystem or pathway that their identifiers have in BiGG, VMH, KEGG or MetaCyc, so a group may be only a fragment of its pathway.
Gene identifiers with a prefix, such as rpne:NCTC8284_03738, appear to be sequence matches in KEGG and can belong to other species.

- Molybdopterin + ATP <=> 5'-O-{[({[(5aR,8R,9aR)-2-amino-4-oxo-6-sulfanyl-7-sulfido-3,5,5a,8,9a,10-hexahydro-4H-pyrano[3,2-g]pteridin-8-yl]methoxy}phosphinato)oxy]phosphinato}adenosine + PPi in the cytosol. ATP:molybdopterin adenylyltransferase (EC 2.7.7.75), encoded by rpne:NCTC8284_03738.
- Molybdate + 5'-O-{[({[(5aR,8R,9aR)-2-amino-4-oxo-6-sulfanyl-7-sulfido-3,5,5a,8,9a,10-hexahydro-4H-pyrano[3,2-g]pteridin-8-yl]methoxy}phosphinato)oxy]phosphinato}adenosine + H+ <=> Mo-molybdopterin + AMP + H2O in the cytosol. Adenylyl-Molybdopterin:Molybdate Molybdate Transferase (Amp-Forming) (EC 2.10.1.1), encoded by aai:AARI_04680 or noz:DMB37_13395 or iva:Isova_2221 or kii:KocCE7_10840 or lxl:KDY119_02433 or kod:HBK84_03230 or kod:HBK84_03215.
Subsystem: molybdenum cofactor biosynthesis

- NAD + CoA + Pyruvate <=> NADH + Acetyl-CoA + CO2 in the cytosol. Pyruvate Dehydrogenase (EC 1.2.1.-, 1.2.1.M10, 1.2.4.1), encoded by kod:HBK84_11490 or kod:HBK84_07575 or kod:HBK84_11495 or blin:BLSMQ_3683 or kii:KocCE7_11540 or keb:GXN75_02800 or bri:FDF13_04385 or kii:KocCE7_05440 or kii:KocCE7_01580 or kii:KocCE7_01590 or kod:HBK84_01830 or mac:MA_1652 or cthm:CFE_2278 or blut:EW640_09975 or bri:FDF13_04375.
Subsystem: pyruvate fermentation to acetate and lactate I

- Selenide + O-Acetyl-L-serine <=> Selenocysteine + Acetate in the cytosol. O3-Acetyl-L-serine acetate-lyase (adding hydrogen sulfide) (EC 2.5.1.47), encoded by pfla:Pflav_073950 or kod:HBK84_02815 or kii:KocCE7_07710.
Subsystem: superpathway of seleno-compound metabolism

- Acrylamide + H2O => Acrylate + NH3 in the cytosol. Acrylamidase (EC 3.5.1.4), encoded by kod:HBK84_10440 or vei:Veis_0353 or lagg:B0E33_10030.
- 3-Vinylcatechol + O2 => 2-Hydroxy-6-oxoocta-2,4,7-trienoate + H+ in the cytosol. rxn03704 (EC 1.13.11.2), encoded by kod:HBK84_11845.
Subsystem: Styrene degradation

- 2-Oxoglutarate + NAD + CoA <=> Succinyl-CoA + NADH + CO2 in the cytosol. 2-Oxoglutarate dehydrogenase complex (EC 1.2.1.M9, 1.2.4.2, 1.8.1.4), encoded by kod:HBK84_07575 or kod:HBK84_04895 or keb:GXN75_02800 or mac:MA_1652 or cthm:CFE_2278 or kii:KocCE7_07570.
Subsystem: superpathway of cytosolic glycolysis (plants), pyruvate dehydrogenase and TCA cycle

- Dephospho-CoA + ATP <=> 2'-(5''-triphosphoribosyl)-3'-dephospho-CoA + Adenine in the cytosol. Atp:3'-Dephospho-Coa 5-Triphosphoribosyltransferase (EC 2.4.2.52, 2.7.8.25), encoded by auh:AWM75_07060.
Subsystem: citrate lyase activation

- Vestitone + NADP <=> 2'-Hydroformononetin + NADPH + 2 H+ in the cytosol. 2',7-dihydroxy-4',5'-methylenedioxyisoflavone reductase (EC 1.3.1.45), encoded by mpal:BO218_09765.
Subsystem: Isoflavonoid biosynthesis

- Plicamycin => 4'-keto-mithramycin + 2 H+ in the cytosol. R09354, encoded by ag:CAK50787.
- (S)-DNPA + 2 H+ <=> 5-Deoxodihydrokalafungin in the cytosol. rxn04527, encoded by sdv:BN159_2506.
Subsystem: Biosynthesis of type II polyketide products

- Retinol + NAD <=> Retinal + NADH + H+ in the cytosol. Retinol Dehydrogenase (EC 1.1.1.1, 1.1.1.105), encoded by hal:VNG_2617G or mdx:BTO20_12475 or msm:MSMEG_6616 or paus:NCTC13651_01146 or ncl:C5F47_08205 or kod:HBK84_01455 or kod:HBK84_06505 or lft:FG051_08250.
Subsystem: Retinol metabolism

- Gallate + O2 => 2-Pyrone-4,6-dicarboxylate + H2O + H+ in the cytosol. Gallate:oxygen 3,4-oxidoreductase (decyclizing) (EC 1.13.11.3), encoded by kii:KocCE7_03095 or kod:HBK84_03300 or rag:B739_1836.
Subsystem: gallate degradation II

- 3-Hydroxybutanoyl-CoA <=> H2O + Crotonyl-CoA in the cytosol. Atech2 (EC 4.2.1.119, 4.2.1.17, 4.2.1.55), encoded by dex:HWD60_13890 or kod:HBK84_10470 or kii:KocCE7_00710.
Subsystem: unsaturated, even numbered fatty acid beta-oxidation

- Propionyl-CoA + NADP <=> NADPH + H+ + Acrylyl-CoA in the cytosol. Propanoyl-Coa:Nadp+ 2-Oxidoreductase, Nucleus (EC 1.3.1.-, 1.3.1.84), encoded by niy:FQ775_13560 or pci:PCH70_27690.
Subsystem: Carbon fixation pathways in prokaryotes

- ATP + Acetate <=> Acetylphosphate + ADP in the cytosol. Acetate Kinase (Ec:2.7.2.1) (EC 2.7.2.15), encoded by kod:HBK84_00820.
- Phosphate + Acetyl-CoA <=> CoA + Acetylphosphate in the cytosol. Acetyl-Coa:Phosphate Acetyltransferase (EC 2.3.1.8), encoded by kod:HBK84_00825.
Subsystem: Taurine and hypotaurine metabolism

- 4-Hydroxy-2-ketopimelate <=> Pyruvate + 4-Oxobutanoate in the cytosol. 4-Hydroxy-2-Oxo-Heptandioate Succinate Semialdehyde-Lyase (Pyruvate-Forming) (EC 4.1.2.-, 4.1.2.52), encoded by kii:KocCE7_11950.
Subsystem: 4-hydroxyphenylacetate degradation

- Glycerone + Phosphoenolpyruvate => Pyruvate + Glycerone-phosphate in the cytosol. Phosphoenolpyruvate:glycerone phosphotransferase (EC 2.7.1.121), encoded by thac:CSC3H3_24095 or aua:M673_19535 or amyc:CU254_31160 or rjg:CCGE525_31900.
Subsystem: glycerol degradation V

- SALC + NADH + O2 + 2 H+ => Catechol + H2O + NAD + CO2 in the cytosol. Salicylate Nadh Oxygen Oxidoreductase 1 Hydroxylating Decarboxylating (EC 1.14.13.1), encoded by bgl:bglu_2g16890.
Subsystem: Dioxin degradation

- 1-Hydroxy-2-naphthoate + NADH + O2 + 2 H+ => 1,2-Naphthalenediol + H2O + NAD + CO2 in the cytosol. 1-Hydroxy-2-Naphthoate,Nadh:Oxygen Oxidoreductase (2-Hydroxylating, Decarboxylating) (EC 1.14.13.1, 1.14.13.135), encoded by bgl:bglu_2g16890.
Subsystem: Polycyclic aromatic hydrocarbon degradation

- H+ + H2CO3 <=> H2O + CO2 in the cytosol. Carbonic acid hydro-lyase (EC 4.2.1.1), encoded by afs:AFR_33170 or kii:KocCE7_09375.
Subsystem: cyanate degradation

- D-fructose-6-phosphate + Glyceraldehyde3-phosphate <=> D-Xylulose5-phosphate + D-Erythrose4-phosphate in the cytosol. Transketolase, Putative (EC 2.2.1.1), encoded by kod:HBK84_06420.
- Glycerone-phosphate + D-Erythrose4-phosphate <=> Sedoheptulose 1,7-bisphosphate in the cytosol. Sedoheptulose 1,7-Bisphosphate D-Glyceraldehyde-3-Phosphate-Lyase (EC 4.1.2.-, 4.1.2.13), encoded by kii:KocCE7_00835.
Subsystem: Carbon fixation in photosynthetic organisms

- 15(S)-HPETE + 2 GSH => Oxidized glutathione + 15(S)-HETE + H2O in the cytosol. Glutathione: 15-HPETE oxidoreductase (EC 1.11.1.9), encoded by esi:Exig_1269.
- 5(S)-HPETE + 2 GSH => 5-HETE + H2O + Oxidized glutathione in the cytosol. Glutathione: 5-HPETE oxidoreductase (EC 1.11.1.9), encoded by esi:Exig_1269.
Subsystem: Arachidonic acid metabolism

- ATP + CoA + Propionate => PPi + AMP + H+ + Propionyl-CoA in the cytosol. Propionate--Coa Ligase (EC 6.2.1.1, 6.2.1.17), encoded by mlu:Mlut_02890 or lok:Loa_02491 or azz:DEW08_02685 or kod:HBK84_01410 or kod:HBK84_01025 or kod:HBK84_02445 or kod:HBK84_08140 or mrb:Mrub_1301.
Subsystem: beta-alanine biosynthesis II

- dTDP-6-deoxy-D-allose + 5-O-beta-D-Mycaminosyltylonolide <=> Demethyllactenocin + dTDP in the cytosol. rxn04312 (EC 2.4.1.317), encoded by ag:CAA06512.
Subsystem: Biosynthesis of 12-, 14- and 16-membered macrolides

- Isobutyryl-CoA + N-desmethyl-4,5-desepoxy-maytansinol <=> N-demethyl--4,5-desepoxy-ansamitocin P-3 + CoA in the cytosol. R09854, encoded by apre:CNX65_16235.
- Aminofructose 6-phosphate + ribose-5-phosphate <=> Iminoerythrose 4-phosphate + Sedoheptulose7-phosphate in the cytosol. 1-deoxy-1-imino-D-erythrose 4-phosphate synthase (EC 2.2.1.1), encoded by kod:HBK84_06420.
Subsystem: Biosynthesis of ansamycins

- beta-D-Glucosyl-2-coumarinate + H2O <=> 2-Coumarinate + beta-D-Glucose in the cytosol. Beta-D-Glucosyl-2-Coumarinate Glucohydrolase (EC 3.2.1.21), encoded by lxy:O159_27230 or now:GBF35_11770 or mfol:DXT68_14260.
- 5-Hydroxyferuloyl-CoA + S-Adenosyl-L-methionine <=> Sinapoyl-CoA + S-Adenosyl-homocysteine + H+ in the cytosol. S-Adenosyl-L-Methionine:Caffeoyl-Coa 3-O-Methyltransferase (EC 2.1.1.104), encoded by phh:AFB00_05105.
Subsystem: Phenylpropanoid biosynthesis

- Benzoyl acetyl-CoA + CoA <=> Benzoyl-CoA + Acetyl-CoA in the cytosol. R05506 (EC 2.3.1.-, 2.3.1.16), encoded by acry:AC20117_01625 or cef:CE0673.
Subsystem: Ethylbenzene degradation

- H+ + GDP-mannose + Dolichyl phosphate <=> Dolichyl phosphate D-mannose + GDP in the cytosol. GDPmannose:dolichyl-phosphate O-beta-D-mannosyltransferase (EC 2.4.1.83), encoded by ges:VT84_36270 or kod:HBK84_07220 or teu:TEU_03795 or tgg:A3K92_04015.
Subsystem: N-Glycan biosynthesis

- Sulfatide + H2O <=> Cerebroside + Sulfate + H+ in the cytosol. Sulfatide sulfohydrolase (EC 3.1.6.1, 3.1.6.8), encoded by vir:X953_15095.
- Ceramide + H2O <=> Sphingoid + Fatty acid in the cytosol. N-Acylsphingosine amidohydrolase (EC 3.5.1.23), encoded by nfr:ERS450000_03561.
Subsystem: Sphingolipid metabolism

- Estrone 3-sulfate + H2O => Estrone + Sulfate + H+ in the cytosol. Estrone 3-sulfate sulfohydrolase (EC 3.1.6.1, 3.1.6.2), encoded by vir:X953_15095.
Subsystem: Steroid hormone biosynthesis

- 2,4-Diaminopentanoate + H2O + NADP <=> 2-Amino-4-oxopentanoate + NADPH + NH3 + H+ in the cytosol. D-Threo-2,4-Diaminopentanoate:Nadp+ Oxidoreductase(Deaminating) (EC 1.4.1.12), encoded by sbh:SBI_01547.
- H2O + NAD + 2,4-Diaminopentanoate <=> NADH + NH3 + H+ + 2-Amino-4-oxopentanoate in the cytosol. D-threo-2,4-diaminopentanoate:NAD+ oxidoreductase (deaminating) (EC 1.4.1.12), encoded by sbh:SBI_01547.
Subsystem: D-Arginine and D-ornithine metabolism

- UDP-N-acetylglucosamine + Undecaprenylphosphate <=> Undecaprenyl diphospho N-acetyl-glucosamine + UMP in the cytosol. Udp-N-Acetyl-D-Glucosamine:Undecaprenyl-Phosphate N-Acetyl-D-Glucosamine Phosphotransferase (EC 2.7.8.33), encoded by bun:Bun01g_12450 or kod:HBK84_05035 or gur:Gura_3046.
Subsystem: enterobacterial common antigen biosynthesis

- NADPH + FMN + H+ <=> NADP + FMNH2 in the cytosol. FMN reductase (EC 1.5.1.-, 1.5.1.29, 1.5.1.38), encoded by panc:E2636_16115 or kod:HBK84_11405.
Subsystem: Butirosin and neomycin biosynthesis

- Plasmenylethanolamine + H2O <=> 2-Acyl-1-(1-alkenyl)-sn-glycero-3-phosphate + H+ + Aminoethanol in the cytosol. R07385 (EC 3.1.4.4), encoded by byi:BYI23_B000170.
Subsystem: Ether lipid metabolism

- Demethylphosphinothricin + Acetyl-CoA <=> N-Adpt + CoA + H+ in the cytosol. acetyl-CoA:demethylphosphinothricin N-acetyltransferase (EC 2.3.1.-, 2.3.1.183), encoded by strf:ASR50_19280.
Subsystem: Phosphonate and phosphinate metabolism

- 3-Hydroxybutanoyl-CoA + NADP <=> NADPH + H+ + Acetoacetyl-CoA in the cytosol. (S)-3-Hydroxybutanoyl-CoA:NADP+ oxidoreductase (EC 1.1.1.157, 1.1.1.36), encoded by kii:KocCE7_10530 or kii:KocCE7_02575 or kod:HBK84_01250.
Subsystem: acetyl-CoA fermentation to butanoate II

- Glu-tRNA(Gln) + H2O + ATP + L-Glutamine <=> Gln-tRNA(Gln) + ADP + Phosphate + L-Glutamate + H+ in the cytosol. Glu-Trna(Gln):L-Glutamine Amido-Ligase(Adp-Forming) (EC 6.3.5.7), encoded by kod:HBK84_04320 or kii:KocCE7_04085 or kii:KocCE7_04095.
- Asn-tRNA(Asn) + ADP + Phosphate + L-Glutamate + 2 H+ <=> Asp-tRNA(Asn) + H2O + ATP + L-Glutamine in the cytosol. Asp-tRNA(Asn):L-glutamine amido-ligase (ADP-forming) (EC 6.3.5.6), encoded by kod:HBK84_04320 or kii:KocCE7_04085 or kii:KocCE7_04095.
Subsystem: Aminoacyl-tRNA biosynthesis

- (1S,2R,3R,4S,5S,6R)-2,3,4,5,6-pentahydroxycyclohexyl 2-{[N-acetyl-S-(hydroxymethyl)-L-cysteinyl]amino}-2-deoxy-alpha-D-glucopyranoside + NAD <=> S-Formylmycothiol + NADH + H+ in the cytosol. S-(Hydroxymethyl)Mycothiol:Nad+ Oxidoreductase (EC 1.1.1.306), encoded by kod:HBK84_05225 or bfa:Bfae_21860.
Subsystem: methanol oxidation to carbon dioxide

- 6-Methylpretetramide + NADPH + O2 + H+ => 4-Hydroxy-6-methylpretetramide + H2O + NADP in the cytosol. 6-methylpretetramide,NADPH:oxygen oxidoreductase (4-hydroxylating) (EC 1.14.-.-, 1.14.13.232), encoded by nah:F5544_10715.
Subsystem: Tetracycline biosynthesis

- H2O + Geranyldiphosphate <=> Fenchyl alcohol + PPi + H+ in the cytosol. Geranyl-Diphosphate Diphosphate-Lyase [Cyclizing, (-)-Endo-Fenchol-Forming] (EC 4.2.3.10), no gene assigned.
Subsystem: Monoterpenoid biosynthesis

- 5-phosphomevalonate + H+ => Isopentenyl phosphate + H2O + CO2 in the cytosol. phosphomevalonate decarboxylase, no gene assigned.
Subsystem: mevalonate pathway II (archaea)

- 2 Fe2+ [extracellular] <=> 2 Fe2+ [cytosol]. RXN-9458.ce, no gene assigned.
Subsystem: iron reduction and absorption

- Undecaprenyl diphospho N-acetyl-glucosamine + UDP-N-acetyl-D-mannosamine <=> N-Acetyl-beta-D-mannosaminyl-1,4-N-acetyl-D- glucosaminyldiphosphoundecaprenol + UDP in the cytosol. Udp-N-Acetyl-D-Mannosamine:N-Acetyl-Beta-D-Glucosaminyldiphosphoundecaprenol Beta-1,4-N-Acetylmannosaminyltransferase (EC 2.4.1.187), no gene assigned.
Subsystem: poly(ribitol phosphate) wall teichoic acid biosynthesis I (B. subtilis)

- Pyruvate + L-Aspartate4-semialdehyde => Dihydrodipicolinate + 2 H2O + H+ in the cytosol. L-Aspartate-4-Semialdehyde Hydro-Lyase (Adding Pyruvate And Cyclizing) (EC 4.2.1.52), no gene assigned.
Subsystem: L-lysine biosynthesis I

- Isopentenyldiphosphate + Farnesyldiphosphate => trans,trans,cis-Geranylgeranyl diphosphate + PPi + H+ in the cytosol. Farnesyl Diphosphate:Isopentenyl Diphosphate Farnesyl Cistransferase (EC 2.5.1.-), no gene assigned.
Subsystem: rubber biosynthesis

- 2 Oxidized-ferredoxins + NAD + 2 H2 <=> 2 Reduced-ferredoxins + NADH + 3 H+ in the cytosol. bifurcating [FeFe] hydrogenase (EC 1.12.1.4), no gene assigned.
Subsystem: hydrogen production I

- 16 H2O + 16 ATP + N2 + 8 Reduced-ferredoxins <=> 16 ADP + 16 Phosphate + 2 NH3 + 6 H+ + H2 + 8 Oxidized-ferredoxins in the cytosol. NITROGENASE-RXN (EC 1.18.6.1), no gene assigned.
Subsystem: nitrogen fixation I (ferredoxin)

- 6 Reduced-flavodoxins + H2O + ATP + 7 H+ + N2 <=> 6 Oxidized-flavodoxins + ADP + Phosphate + 2 NH3 in the cytosol. Reduced Flavodoxin:Dinitrogen Oxidoreductase (Atp-Hydrolysing) (EC 1.19.6.1), no gene assigned.
Subsystem: nitrogen fixation II (flavodoxin)

- 2 NO <=> O2 + N2 in the cytosol. R09996, no gene assigned.
Subsystem: nitrite-dependent anaerobic methane oxidation